Organism: Calamus simplicifolius
Source: MapMan bin assignment (PLAZA 5.0)

Genes assigned to this bin (1):
- CALSI_Maker00017556

MapMan bin: Photosynthesis > photophosphorylation > chlororespiration > NADH dehydrogenase-like (NDH) complex > electron donor-binding subcomplex E > component NdhS
Identifier: 1.1.8.1.5.1
Parent bin: Photosynthesis > photophosphorylation > chlororespiration > NADH dehydrogenase-like (NDH) complex > electron donor-binding subcomplex E
